# Nucleotide metabolism > purines > catabolism

Organism: Tarenaya hassleriana
Source: MapMan bin assignment (PLAZA 5.0)

Nucleotide metabolism > purines > catabolism > 5'-nucleotidase (1):
- THA.LOC104813834

Nucleotide metabolism > purines > catabolism > ureidoglycolate amidohydrolase (1):
THA.LOC104801094

Nucleotide metabolism > purines > catabolism > guanosine deaminase (GSDA) (3):
THA.LOC104818647, THA.LOC104821689, THA.LOC104824965

Nucleotide metabolism > purines > catabolism > NSH1-NSH2 nucleoside hydrolase heterodimer (3):
THA.LOC104823105, THA.LOC104800932, THA.LOC104826179

Nucleotide metabolism > purines > catabolism > xanthine dehydrogenase (XDH) (1):
THA.LOC104817905

Nucleotide metabolism > purines > catabolism > urate oxidase (UOX) (3):
- THA.LOC104804947
- THA.LOC104801755
- THA.LOC104823771

Nucleotide metabolism > purines > catabolism > S-allantoin synthase (TTL) (1):
- THA.LOC104799599

Nucleotide metabolism > purines > catabolism > allantoinase (2):
THA.LOC104806286, THA.LOC104812854

Nucleotide metabolism > purines > catabolism > allantoate amidohydrolase (AAH) (1):
THA.LOC104811816

Nucleotide metabolism > purines > catabolism > ureidoglycine aminohydrolase (1):
THA.LOC104807929

Identifier: 6.1.5
Parent bin: Nucleotide metabolism > purines
Child terms with annotated genes: Nucleotide metabolism > purines > catabolism > 5'-nucleotidase (1); Nucleotide metabolism > purines > catabolism > ureidoglycolate amidohydrolase (1); Nucleotide metabolism > purines > catabolism > guanosine deaminase (GSDA) (3); Nucleotide metabolism > purines > catabolism > NSH1-NSH2 nucleoside hydrolase heterodimer (3); Nucleotide metabolism > purines > catabolism > xanthine dehydrogenase (XDH) (1); Nucleotide metabolism > purines > catabolism > urate oxidase (UOX) (3); Nucleotide metabolism > purines > catabolism > S-allantoin synthase (TTL) (1); Nucleotide metabolism > purines > catabolism > allantoinase (2); Nucleotide metabolism > purines > catabolism > allantoate amidohydrolase (AAH) (1); Nucleotide metabolism > purines > catabolism > ureidoglycine aminohydrolase (1)
